CDP-diacylglycerol biosynthesis in Lacipirellula parvula

Class: Phospholipid metabolism. Proteins placed by automatic annotation (unreviewed entries).

Sub-pathway: CDP-diacylglycerol from sn-glycerol 3-phosphate
Step 3 of 3: phosphatidate cytidylyltransferase (EC 2.7.7.41). Genes: PLANPX_5333 (A0A5K7XKL2)
  a 1,2-diacyl-sn-glycero-3-phosphate + CTP + H(+) = a CDP-1,2-diacyl-sn-glycerol + diphosphate [RHEA:16229]
